Coenzyme metabolism > tetrapyrrol biosynthesis > protoporphyrin IX formation > coproporphyrinogen III oxidase activities > HemN oxygen-independent coproporphyrinogen III oxidase
Arabidopsis thaliana, MapMan bin assignment (Mercator4 X4, Ensembl Plants 39)

Identifier: 7.12.4.2.2
Parent bin: Coenzyme metabolism > tetrapyrrol biosynthesis > protoporphyrin IX formation > coproporphyrinogen III oxidase activities

Genes assigned to this bin (1):
- AT5G63290 (Radical SAM superfamily protein)
